One subsystem of Photobacterium_phosphoreum_S39_bc34 (TheMEMOLab/SalmonMicrobialGenomeAtlas_SMGA), a genome-scale metabolic model of Photobacterium phosphoreum: 3 reactions and 2 genes.

reaction | equation | compartment | EC | gene rule | PMID
Coenzyme F420 hydrogenase, periplasmatic | Coenzyme F420 [cytosol] + Hydrogen [cytosol] + 2 H+ [cytosol] -> Reduced coenzyme F420 [cytosol] + 2 H+ [periplasm] | several | - | - | -
formaldehyde dehydrogenase | hydroxymethylglutathione + NAD+ <-> S-formylglutathionate(1-) + H+ + NADH | cytosol | 1.1.1, 1.1.1.284 | Photobacterium_phosphoreum_S39_bc34__testmultiplegenomes.RAST.CDS.1217 or Photobacterium_phosphoreum_S39_bc34__testmultiplegenomes.RAST.CDS.3025 | -
S-(hydroxymethyl)glutathione:NADP+ oxidoreductase | S-(hydroxymethyl)glutathione(1-) + NADP+ <-> S-formylglutathionate(1-) + H+ + NADPH | cytosol | - | Photobacterium_phosphoreum_S39_bc34__testmultiplegenomes.RAST.CDS.1217 or Photobacterium_phosphoreum_S39_bc34__testmultiplegenomes.RAST.CDS.3025 | -

Subsystem: Methane metabolism